UDP-alpha-D-xylose biosynthesis in Sphingobacterium corticibacterium

Class: Nucleotide-sugar biosynthesis. Proteins placed by automatic annotation (unreviewed entries).

Other members. Genes: EWE74_09755 (A0A4Q6XK28)
